One subsystem of AGORA2 Rubrobacter radiotolerans DSM 5868, a genome-scale metabolic model of Rubrobacter radiotolerans DSM 5868, version 2.01: 3 reactions and 6 genes.

1. 8-amino-7-oxononanoate synthase, EC 2.3.1.47
   L-alanine + proton + Pimeloyl-CoA <-> 8-Amino-7-oxononanoate + Carbon dioxide + Coenzyme A  (cytosol)
   Genes: B9A07_RS01165

2. adenosylmethionine-8-amino-7-oxononanoate transaminase, EC 2.6.1.62
   8-Amino-7-oxononanoate + S-Adenosyl-L-methionine <-> S-Adenosyl-4-methylthio-2-oxobutanoate + 7,8-Diaminononanoate  (cytosol)
   Genes: B9A07_RS01330

3. biotin-carboxyl-carrier-protein:carbon-dioxide ligase (ADP-forming)
   Holocarboxylase (biotin covalent bound to Lys residue of apoC) + ATP + Bicarbonate -> ADP + Carboxybiotin-carboxyl-carrier protein + proton + hydrogenphosphate  (cytosol)
   Genes: unknown gene and (B9A07_RS04315 or B9A07_RS06640 or B9A07_RS02270) and unknown gene and B9A07_RS02265

Genes: B9A07_RS01330, B9A07_RS01165, B9A07_RS04315, B9A07_RS06640, B9A07_RS02270, B9A07_RS02265

Subsystem: Biotin metabolism